Sulfur relay system - Clostridium kluyveri DSM 555
KEGG pathway ckl04122
Organism: Clostridium kluyveri DSM 555 (Prokaryotes > Bacteria > Clostridia > Clostridium)
Derived from the reference map by orthology, which does not show that the pathway is active here.
Class: Genetic Information Processing > Folding, sorting and degradation

[Interactions and regulation (reference wiring, genes placed by orthology)]
iscS/nifS1/nifS2 activates thiI.
thiI binds thiF.
thiS activates thiF.

[Genes]
iscS (CKL_0816): IscS [K04487; EC 2.8.1.7]
nifS1 (CKL_1087): NifS1 [K04487; EC 2.8.1.7]
nifS2 (CKL_1318): NifS2 [K04487; EC 2.8.1.7]
trmU (CKL_1088): TrmU [K00566; EC 2.8.1.13]
thiI (CKL_0817): ThiI [K03151; EC 2.8.1.4]
thiS (CKL_1639): ThiS [K03154]
thiF (CKL_1638): ThiF [K03148; EC 2.7.7.73]
CKL_1806: Hypothetical protein [K21140; EC 3.13.1.6]
